One subsystem of AGORA2 Alistipes putredinis DSM 17216, a genome-scale metabolic model of Alistipes putredinis DSM 17216, version 2.01: 10 reactions and 10 genes.

reaction | equation | compartment | EC | gene rule | PMID
Adenosylhomocysteinase | S-Adenosyl-L-homocysteine + Water <-> Adenosine + L-homocysteine | cytosol | 3.3.1.1 | g.1522.peg.1626 | -
O-Acetyl-L-homoserine acetate-lyase | O-Acetyl-L-homoserine + Reduced thioredoxin + thiosulfate(2-) <-> Acetate + proton + L-homocysteine + Sulfite + Oxidized thioredoxin | cytosol | 2.5.1.49 | g.1522.peg.1611 | -
Methionine Synthase | 5-Methyltetrahydrofolate + L-homocysteine -> proton + L-methionine + 5,6,7,8-Tetrahydrofolate | cytosol | 2.1.1.13 | 445970.5.1076.peg | -
Methionine Adenosyltransferase | ATP + Water + L-methionine -> S-Adenosyl-L-methionine + hydrogenphosphate + Diphosphate | cytosol | 2.5.1.6 | g.1522.peg.48 | -
L-methionine-S-oxide reductase, reversible | L-Methionine Sulfoxide + Reduced thioredoxin <-> Water + L-methionine + Oxidized thioredoxin | cytosol | 1.8.4.13, 1.8.4.14 | g.1522.peg.1439 | -
cystathionine b-lyase | L-cystathionine + Water -> L-homocysteine + Ammonium + Pyruvate | cytosol | 4.4.1.8 | 445970.5.1392_12.peg | -
homoserine O-trans-acetylase | Acetyl-CoA + L-homoserine <-> O-Acetyl-L-homoserine + Coenzyme A | cytosol | 2.3.1.31 | 445970.5.2153.peg | -
Serine acetyltransferase (EC 2.3.1.30) | Acetyl-CoA + L-serine -> O-Acetyl-L-serine + Coenzyme A | cytosol | 2.3.1.30 | 445970.5.2272_4.peg or 445970.5.405_2.peg | -
O-succinylhomoserine lyase (H2S), irreversible | Hydrogen sulfide + O-Succinyl-L-homoserine -> proton + L-homocysteine + Succinate | cytosol | 4.2.99.9 | g.1522.peg.1611 | -
L-Serine Ammonia-Lyase Ec:4.3.1.17 | L-serine -> Ammonium + Pyruvate | cytosol | 4.3.1.17 | g.1522.peg.1638 | -

Subsystem: Methionine and cysteine metabolism